3-deoxy-D-manno-octulosonate biosynthesis in Conchiformibius steedae

Class: Carbohydrate biosynthesis. Proteins placed by automatic annotation (unreviewed entries).

Sub-pathway: 3-deoxy-D-manno-octulosonate from D-ribulose 5-phosphate
Step 2 of 3: 3-deoxy-8-phosphooctulonate synthase (EC 2.5.1.55). Genes: EII21_03595 (A0A3P2A5R1)
  D-arabinose 5-phosphate + phosphoenolpyruvate + H2O = 3-deoxy-alpha-D-manno-2-octulosonate-8-phosphate + phosphate [RHEA:14053]
